# Pld6
Organism: Rattus norvegicus (translated from human by orthology)
Evidence: text mining, prediction, high-throughput screens or automatic expansion of pathway diagrams; not curated as such by hand
Identifier: D4ADQ2

Text-mined or predicted regulation:
- Transcription factors without a cited paper, each regulates transcription of Pld6: A0A8I5ZMQ8, Esr1, Fos, Mitf, Tfap2c [PAZAR, DoRothEA confidence D]; Egr1, Max, Myc, Pax5 [ENCODE-proximal]